N(7)-methylguanine-tRNA biosynthesis in Enterococcus saigonensis

Class: tRNA modification. Proteins placed by automatic annotation (unreviewed entries).

Member: tRNA (guanine(46)-N(7))-methyltransferase (EC 2.1.1.33). Genes: trmB (EsVE80_03070, A0A679ILZ0)
  guanosine(46) in tRNA + S-adenosyl-L-methionine = N(7)-methylguanosine(46) in tRNA + S-adenosyl-L-homocysteine [RHEA:42708]
